NADH dehydrogenase in Pseudoglutamicibacter albus UMB0715

Genome GCF_002871855.1 (Actinomycetota); 1 of 15 orthologous groups present.

- NuoL, Membrane H+-translocase/NADH:ubiquinone oxidoreductase subunit 5 (chain L)/Multisubunit Na+/H+ antiporter, MnhA subunit (COG1009; EC 7.1.1.2): CJ193_RS06420 (WP_180754740.1, 1052 aa)
Not found in this genome: NuoB (COG0377), NuoD (COG0649), NuoK (COG0713), NuoA (COG0838), NuoJ (COG0839), NuoC (COG0852), NuoH (COG1005), NuoN (COG1007), NuoM (COG1008), NuoG (COG1034), NuoI (COG1143), NuoF (COG1894), NuoE (COG1905), NDUFA12 (COG3761)
